Estrogen metabolism in Bos taurus
Subsystem of 9913 (GEMsforTrophicLevels), a genome-scale metabolic model of Bos taurus. It holds 66 reactions and 58 genes.

- 2 H+ + O2 + testosterone -> 19-hydroxytestosterone + H2O in the cytosol. Unspecific Monooxygenase (EC 1.14.14.1), encoded by CYP1A2 or CYP1A1 or CYP2B6 or CYP1B1 or CYP4B1 or CYP2U1 or CYP19A1 or CYP4X1 or CYP2S1 or ENSBTAG00000018365 or CYP2D43 or CYP2D6 or CYP2F1 or CYP2A13 or CYP3A28 or CYP2J30 or ENSBTAG00000051542 or ENSBTAG00000051904 or ENSBTAG00000052665 or ENSBTAG00000053645 or ENSBTAG00000053766 or ENSBTAG00000054260.
- 19-hydroxytestosterone + 2 H+ + O2 -> 19-oxo-testosterone + 2 H2O in the cytosol. HMR_2030 (EC 1.14.14.1), encoded by CYP1A2 or CYP1A1 or CYP2B6 or CYP1B1 or CYP4B1 or CYP2U1 or CYP19A1 or CYP4X1 or CYP2S1 or ENSBTAG00000018365 or CYP2D43 or CYP2D6 or CYP2F1 or CYP2A13 or CYP3A28 or CYP2J30 or ENSBTAG00000051542 or ENSBTAG00000051904 or ENSBTAG00000052665 or ENSBTAG00000053645 or ENSBTAG00000053766 or ENSBTAG00000054260.
- 19-oxo-testosterone + NADPH + O2 -> estradiol-17beta + formate + H2O + NADP+ in the cytosol. HMR_2031 (EC 1.14.14.1), encoded by CYP1A2 or CYP1A1 or CYP2B6 or CYP1B1 or CYP4B1 or CYP2U1 or CYP19A1 or CYP4X1 or CYP2S1 or ENSBTAG00000018365 or CYP2D43 or CYP2D6 or CYP2F1 or CYP2A13 or CYP3A28 or CYP2J30 or ENSBTAG00000051542 or ENSBTAG00000051904 or ENSBTAG00000052665 or ENSBTAG00000053645 or ENSBTAG00000053766 or ENSBTAG00000054260.
- estradiol-17beta + H+ + NADPH + O2 -> 2-hydroxyestradiol-17beta + H2O + NADP+ in the cytosol. HMR_2042 (EC 1.14.14.1), encoded by CYP1A2 or CYP1A1 or CYP2B6 or CYP1B1 or CYP4B1 or CYP2U1 or CYP19A1 or CYP4X1 or CYP2S1 or ENSBTAG00000018365 or CYP2D43 or CYP2D6 or CYP2F1 or CYP2A13 or CYP3A28 or CYP2J30 or ENSBTAG00000051542 or ENSBTAG00000051904 or ENSBTAG00000052665 or ENSBTAG00000053645 or ENSBTAG00000053766 or ENSBTAG00000054260. PMID 9380738.
- 2-hydroxy-3-methoxy-17beta-estradiol + H+ + SAH <-> 2-hydroxyestradiol-17beta + SAM in the cytosol. HMR_2044 (EC 2.1.1.6), encoded by TOMT or LRRC51 or COMT. PMID 9380738, 11559542.
- 2-hydroxyestradiol-17beta + SAM <-> 2-methoxyestradiol-17beta + H+ + SAH in the cytosol. HMR_2045 (EC 2.1.1.6), encoded by TOMT or LRRC51 or COMT. PMID 11559542.
- 17beta-estradiol-2,3-semiquinone + 2 H2O <-> 2-hydroxyestradiol-17beta + H+ + H2O2 in the cytosol. HMR_2099 (EC 1.11.1.7, 1.11.1.8, 1.11.2.2), encoded by PRDX6 or MPO or LPO or ENSBTAG00000031464 or TPO.
- estradiol-17beta + H+ + NADPH + O2 -> 4-hydroxy-17beta-estradiol + H2O + NADP+ in the cytosol. HMR_2046 (EC 1.14.13.67), encoded by CYP3A28 or ENSBTAG00000052665 or ENSBTAG00000053645 or ENSBTAG00000054260. PMID 1449532, 9380738.
- 4-hydroxy-17beta-estradiol + SAM <-> 4-methoxy-17beta-estradiol + H+ + SAH in the cytosol. HMR_2048 (EC 2.1.1.6), encoded by TOMT or LRRC51 or COMT. PMID 9380738, 11559542.
- 17beta-estradiol-3,4-semiquinone + 2 H2O <-> 4-hydroxy-17beta-estradiol + H2O2 in the cytosol. Peroxidase (EC 1.11.1.7, 1.11.1.8, 1.11.2.2), encoded by PRDX6 or MPO or LPO or ENSBTAG00000031464 or TPO.
- 4-androstene-3,17-dione + 2 H+ + O2 -> 19-hydroxyandrostenedione + H2O in the cytosol. HMR_2032 (EC 1.14.14.1), encoded by CYP1A2 or CYP1A1 or CYP2B6 or CYP1B1 or CYP4B1 or CYP2U1 or CYP19A1 or CYP4X1 or CYP2S1 or ENSBTAG00000018365 or CYP2D43 or CYP2D6 or CYP2F1 or CYP2A13 or CYP3A28 or CYP2J30 or ENSBTAG00000051542 or ENSBTAG00000051904 or ENSBTAG00000052665 or ENSBTAG00000053645 or ENSBTAG00000053766 or ENSBTAG00000054260.
- 19-hydroxyandrostenedione + 2 H+ + O2 -> 19-oxoandrostenedione + 2 H2O in the cytosol. HMR_2033 (EC 1.14.14.1), encoded by CYP1A2 or CYP1A1 or CYP2B6 or CYP1B1 or CYP4B1 or CYP2U1 or CYP19A1 or CYP4X1 or CYP2S1 or ENSBTAG00000018365 or CYP2D43 or CYP2D6 or CYP2F1 or CYP2A13 or CYP3A28 or CYP2J30 or ENSBTAG00000051542 or ENSBTAG00000051904 or ENSBTAG00000052665 or ENSBTAG00000053645 or ENSBTAG00000053766 or ENSBTAG00000054260.
- 19-oxoandrostenedione + NADPH + O2 -> estrone + formate + H2O + NADP+ in the cytosol. HMR_2034 (EC 1.14.14.1), encoded by CYP1A2 or CYP1A1 or CYP2B6 or CYP1B1 or CYP4B1 or CYP2U1 or CYP19A1 or CYP4X1 or CYP2S1 or ENSBTAG00000018365 or CYP2D43 or CYP2D6 or CYP2F1 or CYP2A13 or CYP3A28 or CYP2J30 or ENSBTAG00000051542 or ENSBTAG00000051904 or ENSBTAG00000052665 or ENSBTAG00000053645 or ENSBTAG00000053766 or ENSBTAG00000054260.
- estrone + H+ + NADPH -> estradiol-17beta + NADP+ in the cytosol. HMR_2036 (EC 1.1.1.62), encoded by HSD17B12 or HSD17B2 or HSD17B7 or HSD17B11 or HSD17B6 or HSD17B8 or HSD17B1. PMID 19027824.
- estrone + PAPS -> estrone 3-sulfate + H+ + PAP in the cytosol. HMR_2037 (EC 2.8.2.4), encoded by SULT1E1 or LOC112446736 or SULT1C4 or ENSBTAG00000050815.
- estrone 3-sulfate + H2O -> estrone + H+ + sulfate in the cytosol. HMR_2038 (EC 3.1.6.1, 3.1.6.2), encoded by ENSBTAG00000014932 or ENSBTAG00000020789 or ENSBTAG00000051224.
- estrone + H+ + NADPH + O2 -> 4-hydroxyestrone + H2O + NADP+ in the cytosol. HMR_2049 (EC 1.14.13.67), encoded by CYP3A28 or ENSBTAG00000052665 or ENSBTAG00000053645 or ENSBTAG00000054260. PMID 9380738, 1449532.
- 4-hydroxyestrone + SAM <-> 4-methoxyestrone + H+ + SAH in the cytosol. HMR_2052 (EC 2.1.1.6), encoded by TOMT or LRRC51 or COMT. PMID 9380738, 11559542.
- 4-hydroxyestrone + H+ + H2O2 <-> estrone-3,4-semiquinone + 2 H2O in the cytosol. HMR_2076 (EC 1.11.1.7, 1.11.1.8, 1.11.2.2), encoded by PRDX6 or MPO or LPO or ENSBTAG00000031464 or TPO.
- estrone-3,4-semiquinone + O2 -> estrone-3,4-quinone + H+ + O2- in the cytosol. HMR_2079, no gene assigned. PMID 9380738.
- 4-hydroxyestrone-2-S-glutathione <-> estrone-3,4-quinone + GSH in the cytosol. HMR_2083 (EC 2.5.1.18), encoded by GSTM3 or GSTZ1 or ENSBTAG00000003989 or GSTA4 or MGST1 or GSTK1 or MGST3 or LOC100295687 or HPGDS or ENSBTAG00000017765 or MGST2 or LOC783879 or ENSBTAG00000038540 or GSTO2. PMID 9380738, 12119004.
- 2-hydroxyestrone-1-S-glutathione <-> estrone-2,3-quinone + GSH in the cytosol. HMR_2068 (EC 2.5.1.18), encoded by GSTM3 or GSTZ1 or ENSBTAG00000003989 or GSTA4 or MGST1 or GSTK1 or MGST3 or LOC100295687 or HPGDS or ENSBTAG00000017765 or MGST2 or LOC783879 or ENSBTAG00000038540 or GSTO2. PMID 9380738, 12119004.
- 2-hydroxyestrone-4-S-glutathione <-> estrone-2,3-quinone + GSH in the cytosol. HMR_2072 (EC 2.5.1.18), encoded by GSTM3 or GSTZ1 or ENSBTAG00000003989 or GSTA4 or MGST1 or GSTK1 or MGST3 or LOC100295687 or HPGDS or ENSBTAG00000017765 or MGST2 or LOC783879 or ENSBTAG00000038540 or GSTO2. PMID 9380738.
- 17beta-estradiol-3,4-quinone + GSH <-> 4-hydroxy-17beta-estradiol-2-S-glutathione in the cytosol. HMR_2095 (EC 2.5.1.18), encoded by GSTM3 or GSTZ1 or ENSBTAG00000003989 or GSTA4 or MGST1 or GSTK1 or MGST3 or LOC100295687 or HPGDS or ENSBTAG00000017765 or MGST2 or LOC783879 or ENSBTAG00000038540 or GSTO2. PMID 12119004, 9380738.
- 17beta-estradiol-2,3-quinone + GSH <-> 2-hydroxy-17beta-estradiol-4-S-glutathione in the cytosol. HMR_2106 (EC 2.5.1.18), encoded by GSTM3 or GSTZ1 or ENSBTAG00000003989 or GSTA4 or MGST1 or GSTK1 or MGST3 or LOC100295687 or HPGDS or ENSBTAG00000017765 or MGST2 or LOC783879 or ENSBTAG00000038540 or GSTO2. PMID 9705753.
- 17beta-estradiol-2,3-quinone + GSH <-> 2-hydroxy-17beta-estradiol-1-S-glutathione in the cytosol. HMR_2110 (EC 2.5.1.18), encoded by GSTM3 or GSTZ1 or ENSBTAG00000003989 or GSTA4 or MGST1 or GSTK1 or MGST3 or LOC100295687 or HPGDS or ENSBTAG00000017765 or MGST2 or LOC783879 or ENSBTAG00000038540 or GSTO2. PMID 9380738.
- estrone + H+ + NADPH + O2 -> 16alpha-hydroxyestrone + H2O + NADP+ in the cytosol. HMR_2053 (EC 1.14.14.1), encoded by CYP1A2 or CYP1A1 or CYP2B6 or CYP1B1 or CYP4B1 or CYP2U1 or CYP19A1 or CYP4X1 or CYP2S1 or ENSBTAG00000018365 or CYP2D43 or CYP2D6 or CYP2F1 or CYP2A13 or CYP3A28 or CYP2J30 or ENSBTAG00000051542 or ENSBTAG00000051904 or ENSBTAG00000052665 or ENSBTAG00000053645 or ENSBTAG00000053766 or ENSBTAG00000054260. PMID 12038704, 10337002.
- estrone + H+ + NADPH + O2 -> 2-hydroxyestrone + H2O + NADP+ in the cytosol. HMR_2055 (EC 1.14.13.67), encoded by CYP3A28 or ENSBTAG00000052665 or ENSBTAG00000053645 or ENSBTAG00000054260. PMID 9380738, 1449532.
- 2-hydroxyestrone + SAM <-> 2-methoxyestrone + H+ + SAH in the cytosol. HMR_2058 (EC 2.1.1.6), encoded by TOMT or LRRC51 or COMT. PMID 11559542, 9380738.
- 2-hydroxy-3-methoxyestrone + H+ + SAH <-> 2-hydroxyestrone + SAM in the cytosol. HMR_2060 (EC 2.1.1.6), encoded by TOMT or LRRC51 or COMT. PMID 9380738, 11559542.
- 2-hydroxyestrone + H+ + H2O2 <-> estrone-2,3-semiquinone + 2 H2O in the cytosol. HMR_2061 (EC 1.11.1.7, 1.11.1.8, 1.11.2.2), encoded by PRDX6 or MPO or LPO or ENSBTAG00000031464 or TPO.
- estrone-2,3-semiquinone + O2 -> estrone-2,3-quinone + H+ + O2- in the cytosol. HMR_2064, no gene assigned. PMID 9380738.
- estradiol-17beta + H+ + NADPH + O2 -> 2-hydroxyestradiol-17beta + H2O + NADP+ in the endoplasmic reticulum. HMR_2043 (EC 1.14.14.1), encoded by CYP1A2 or CYP1A1 or CYP2B6 or CYP1B1 or CYP4B1 or CYP2U1 or CYP19A1 or CYP4X1 or CYP2S1 or ENSBTAG00000018365 or CYP2D43 or CYP2D6 or CYP2F1 or CYP2A13 or CYP3A28 or CYP2J30 or ENSBTAG00000051542 or ENSBTAG00000051904 or ENSBTAG00000052665 or ENSBTAG00000053645 or ENSBTAG00000053766 or ENSBTAG00000054260. PMID 9380738.
- estradiol-17beta + H+ + NADPH + O2 -> 4-hydroxy-17beta-estradiol + H2O + NADP+ in the endoplasmic reticulum. HMR_2047 (EC 1.14.13.67), encoded by CYP3A28 or ENSBTAG00000052665 or ENSBTAG00000053645 or ENSBTAG00000054260. PMID 1449532, 9380738.
- estrone + H+ + NADPH + O2 -> 4-hydroxyestrone + H2O + NADP+ in the lysosome. HMR_2050 (EC 1.14.13.67), encoded by CYP3A28 or ENSBTAG00000052665 or ENSBTAG00000053645 or ENSBTAG00000054260. PMID 9380738, 1449532.
- 4-hydroxyestrone + H+ + H2O2 <-> estrone-3,4-semiquinone + 2 H2O in the lysosome. HMR_2077 (EC 1.11.1.7, 1.11.1.8, 1.11.2.2), encoded by PRDX6 or MPO or LPO or ENSBTAG00000031464 or TPO.
- estrone + H+ + NADPH + O2 -> 4-hydroxyestrone + H2O + NADP+ in the endoplasmic reticulum. HMR_2051 (EC 1.14.13.67), encoded by CYP3A28 or ENSBTAG00000052665 or ENSBTAG00000053645 or ENSBTAG00000054260. PMID 9380738, 1449532.
- 4-hydroxyestrone + H+ + H2O2 <-> estrone-3,4-semiquinone + 2 H2O in the endoplasmic reticulum. HMR_2078 (EC 1.11.1.7, 1.11.1.8, 1.11.2.2), encoded by PRDX6 or MPO or LPO or ENSBTAG00000031464 or TPO.
- estrone + H+ + NADPH + O2 -> 16alpha-hydroxyestrone + H2O + NADP+ in the endoplasmic reticulum. HMR_2054 (EC 1.14.14.1), encoded by CYP1A2 or CYP1A1 or CYP2B6 or CYP1B1 or CYP4B1 or CYP2U1 or CYP19A1 or CYP4X1 or CYP2S1 or ENSBTAG00000018365 or CYP2D43 or CYP2D6 or CYP2F1 or CYP2A13 or CYP3A28 or CYP2J30 or ENSBTAG00000051542 or ENSBTAG00000051904 or ENSBTAG00000052665 or ENSBTAG00000053645 or ENSBTAG00000053766 or ENSBTAG00000054260. PMID 12038704, 10337002.
- estrone + H+ + NADPH + O2 -> 2-hydroxyestrone + H2O + NADP+ in the lysosome. HMR_2056 (EC 1.14.13.67), encoded by CYP3A28 or ENSBTAG00000052665 or ENSBTAG00000053645 or ENSBTAG00000054260. PMID 9380738, 1449532.
- 2-hydroxyestrone + H+ + H2O2 <-> estrone-2,3-semiquinone + 2 H2O in the lysosome. HMR_2062 (EC 1.11.1.7, 1.11.1.8, 1.11.2.2), encoded by PRDX6 or MPO or LPO or ENSBTAG00000031464 or TPO.
- estrone + H+ + NADPH + O2 -> 2-hydroxyestrone + H2O + NADP+ in the endoplasmic reticulum. HMR_2057 (EC 1.14.13.67), encoded by CYP3A28 or ENSBTAG00000052665 or ENSBTAG00000053645 or ENSBTAG00000054260. PMID 9380738, 1449532.
- 2-hydroxyestrone + SAM <-> 2-methoxyestrone + H+ + SAH in the endoplasmic reticulum. HMR_2059 (EC 2.1.1.6), encoded by TOMT or LRRC51 or COMT. PMID 11559542, 9380738.
- 2-hydroxyestrone + H+ + H2O2 <-> estrone-2,3-semiquinone + 2 H2O in the endoplasmic reticulum. HMR_2063 (EC 1.11.1.7, 1.11.1.8, 1.11.2.2), encoded by PRDX6 or MPO or LPO or ENSBTAG00000031464 or TPO.
- 2-hydroxyestrone-1-S-glutathione <-> estrone-2,3-quinone + GSH in the mitochondria. HMR_2069 (EC 2.5.1.18), encoded by GSTM3 or GSTZ1 or ENSBTAG00000003989 or GSTA4 or MGST1 or GSTK1 or MGST3 or LOC100295687 or HPGDS or ENSBTAG00000017765 or MGST2 or LOC783879 or ENSBTAG00000038540 or GSTO2. PMID 9380738, 12119004.
- 2-hydroxyestrone-4-S-glutathione <-> estrone-2,3-quinone + GSH in the mitochondria. HMR_2073 (EC 2.5.1.18), encoded by GSTM3 or GSTZ1 or ENSBTAG00000003989 or GSTA4 or MGST1 or GSTK1 or MGST3 or LOC100295687 or HPGDS or ENSBTAG00000017765 or MGST2 or LOC783879 or ENSBTAG00000038540 or GSTO2. PMID 9380738.
- 4-hydroxyestrone-2-S-glutathione <-> estrone-3,4-quinone + GSH in the mitochondria. HMR_2084 (EC 2.5.1.18), encoded by GSTM3 or GSTZ1 or ENSBTAG00000003989 or GSTA4 or MGST1 or GSTK1 or MGST3 or LOC100295687 or HPGDS or ENSBTAG00000017765 or MGST2 or LOC783879 or ENSBTAG00000038540 or GSTO2. PMID 9380738, 12119004.
- 17beta-estradiol-3,4-quinone + GSH <-> 4-hydroxy-17beta-estradiol-2-S-glutathione in the mitochondria. HMR_2096 (EC 2.5.1.18), encoded by GSTM3 or GSTZ1 or ENSBTAG00000003989 or GSTA4 or MGST1 or GSTK1 or MGST3 or LOC100295687 or HPGDS or ENSBTAG00000017765 or MGST2 or LOC783879 or ENSBTAG00000038540 or GSTO2. PMID 12119004, 9380738.
- 17beta-estradiol-2,3-quinone + GSH <-> 2-hydroxy-17beta-estradiol-4-S-glutathione in the mitochondria. HMR_2107 (EC 2.5.1.18), encoded by GSTM3 or GSTZ1 or ENSBTAG00000003989 or GSTA4 or MGST1 or GSTK1 or MGST3 or LOC100295687 or HPGDS or ENSBTAG00000017765 or MGST2 or LOC783879 or ENSBTAG00000038540 or GSTO2. PMID 9705753.
- 17beta-estradiol-2,3-quinone + GSH <-> 2-hydroxy-17beta-estradiol-1-S-glutathione in the mitochondria. HMR_2111 (EC 2.5.1.18), encoded by GSTM3 or GSTZ1 or ENSBTAG00000003989 or GSTA4 or MGST1 or GSTK1 or MGST3 or LOC100295687 or HPGDS or ENSBTAG00000017765 or MGST2 or LOC783879 or ENSBTAG00000038540 or GSTO2. PMID 9380738.
- 2-hydroxyestrone-1-S-glutathione <-> estrone-2,3-quinone + GSH in the endoplasmic reticulum. HMR_2070 (EC 2.5.1.18), encoded by GSTM3 or GSTZ1 or ENSBTAG00000003989 or GSTA4 or MGST1 or GSTK1 or MGST3 or LOC100295687 or HPGDS or ENSBTAG00000017765 or MGST2 or LOC783879 or ENSBTAG00000038540 or GSTO2. PMID 9380738, 12119004.
- 2-hydroxyestrone-4-S-glutathione <-> estrone-2,3-quinone + GSH in the endoplasmic reticulum. HMR_2074 (EC 2.5.1.18), encoded by GSTM3 or GSTZ1 or ENSBTAG00000003989 or GSTA4 or MGST1 or GSTK1 or MGST3 or LOC100295687 or HPGDS or ENSBTAG00000017765 or MGST2 or LOC783879 or ENSBTAG00000038540 or GSTO2. PMID 9380738.
- 4-hydroxyestrone-2-S-glutathione <-> estrone-3,4-quinone + GSH in the endoplasmic reticulum. HMR_2085 (EC 2.5.1.18), encoded by GSTM3 or GSTZ1 or ENSBTAG00000003989 or GSTA4 or MGST1 or GSTK1 or MGST3 or LOC100295687 or HPGDS or ENSBTAG00000017765 or MGST2 or LOC783879 or ENSBTAG00000038540 or GSTO2. PMID 9380738, 12119004.
- 17beta-estradiol-3,4-quinone + GSH <-> 4-hydroxy-17beta-estradiol-2-S-glutathione in the endoplasmic reticulum. HMR_2097 (EC 2.5.1.18), encoded by GSTM3 or GSTZ1 or ENSBTAG00000003989 or GSTA4 or MGST1 or GSTK1 or MGST3 or LOC100295687 or HPGDS or ENSBTAG00000017765 or MGST2 or LOC783879 or ENSBTAG00000038540 or GSTO2. PMID 12119004, 9380738.
- 17beta-estradiol-2,3-quinone + GSH <-> 2-hydroxy-17beta-estradiol-4-S-glutathione in the endoplasmic reticulum. HMR_2108 (EC 2.5.1.18), encoded by GSTM3 or GSTZ1 or ENSBTAG00000003989 or GSTA4 or MGST1 or GSTK1 or MGST3 or LOC100295687 or HPGDS or ENSBTAG00000017765 or MGST2 or LOC783879 or ENSBTAG00000038540 or GSTO2. PMID 9705753.
- 17beta-estradiol-2,3-quinone + GSH <-> 2-hydroxy-17beta-estradiol-1-S-glutathione in the endoplasmic reticulum. HMR_2112 (EC 2.5.1.18), encoded by GSTM3 or GSTZ1 or ENSBTAG00000003989 or GSTA4 or MGST1 or GSTK1 or MGST3 or LOC100295687 or HPGDS or ENSBTAG00000017765 or MGST2 or LOC783879 or ENSBTAG00000038540 or GSTO2. PMID 9380738.
- 2-hydroxyestrone-1-S-glutathione <-> estrone-2,3-quinone + GSH in the peroxisome. HMR_2071 (EC 2.5.1.18), encoded by GSTM3 or GSTZ1 or ENSBTAG00000003989 or GSTA4 or MGST1 or GSTK1 or MGST3 or LOC100295687 or HPGDS or ENSBTAG00000017765 or MGST2 or LOC783879 or ENSBTAG00000038540 or GSTO2. PMID 9380738, 12119004.
- 2-hydroxyestrone-4-S-glutathione <-> estrone-2,3-quinone + GSH in the peroxisome. HMR_2075 (EC 2.5.1.18), encoded by GSTM3 or GSTZ1 or ENSBTAG00000003989 or GSTA4 or MGST1 or GSTK1 or MGST3 or LOC100295687 or HPGDS or ENSBTAG00000017765 or MGST2 or LOC783879 or ENSBTAG00000038540 or GSTO2. PMID 9380738.
- 4-hydroxyestrone-2-S-glutathione <-> estrone-3,4-quinone + GSH in the peroxisome. HMR_2086 (EC 2.5.1.18), encoded by GSTM3 or GSTZ1 or ENSBTAG00000003989 or GSTA4 or MGST1 or GSTK1 or MGST3 or LOC100295687 or HPGDS or ENSBTAG00000017765 or MGST2 or LOC783879 or ENSBTAG00000038540 or GSTO2. PMID 9380738, 12119004.
- 17beta-estradiol-3,4-quinone + GSH <-> 4-hydroxy-17beta-estradiol-2-S-glutathione in the peroxisome. HMR_2098 (EC 2.5.1.18), encoded by GSTM3 or GSTZ1 or ENSBTAG00000003989 or GSTA4 or MGST1 or GSTK1 or MGST3 or LOC100295687 or HPGDS or ENSBTAG00000017765 or MGST2 or LOC783879 or ENSBTAG00000038540 or GSTO2. PMID 12119004, 9380738.
- 17beta-estradiol-2,3-quinone + GSH <-> 2-hydroxy-17beta-estradiol-4-S-glutathione in the peroxisome. HMR_2109 (EC 2.5.1.18), encoded by GSTM3 or GSTZ1 or ENSBTAG00000003989 or GSTA4 or MGST1 or GSTK1 or MGST3 or LOC100295687 or HPGDS or ENSBTAG00000017765 or MGST2 or LOC783879 or ENSBTAG00000038540 or GSTO2. PMID 9705753.
- 17beta-estradiol-2,3-quinone + GSH <-> 2-hydroxy-17beta-estradiol-1-S-glutathione in the peroxisome. HMR_2113 (EC 2.5.1.18), encoded by GSTM3 or GSTZ1 or ENSBTAG00000003989 or GSTA4 or MGST1 or GSTK1 or MGST3 or LOC100295687 or HPGDS or ENSBTAG00000017765 or MGST2 or LOC783879 or ENSBTAG00000038540 or GSTO2. PMID 9380738.
- 17beta-estradiol-3,4-semiquinone + 2 H2O <-> 4-hydroxy-17beta-estradiol + H2O2 in the lysosome. Peroxidase (EC 1.11.1.7, 1.11.1.8, 1.11.2.2), encoded by PRDX6 or MPO or LPO or ENSBTAG00000031464 or TPO.
- 17beta-estradiol-3,4-semiquinone + O2 -> 17beta-estradiol-3,4-quinone + O2- in the cytosol. HMR_2091, no gene assigned. PMID 9380738.
- 17beta-estradiol-2,3-semiquinone + 2 H2O <-> 2-hydroxyestradiol-17beta + H+ + H2O2 in the lysosome. HMR_2100 (EC 1.11.1.7, 1.11.1.8, 1.11.2.2), encoded by PRDX6 or MPO or LPO or ENSBTAG00000031464 or TPO.
- 17beta-estradiol-2,3-semiquinone + O2 -> 17beta-estradiol-2,3-quinone + H+ + O2- in the cytosol. HMR_2102, no gene assigned. PMID 9380738.